# Photosynthesis > photophosphorylation > photosystem II > PS-II complex > oxygen-evolving center (OEC) extrinsic components > component OEC33/PsbO

Organism: Medicago truncatula
Source: MapMan bin assignment (PLAZA 5.0)

Genes assigned to this bin (2):
- Medtr8g078870
- Medtr5g018670

Identifier: 1.1.1.2.2.1
Parent bin: Photosynthesis > photophosphorylation > photosystem II > PS-II complex > oxygen-evolving center (OEC) extrinsic components
